Organism: Hordeum vulgare
Source: MapMan bin assignment (PLAZA 5.0)

Subgroup 1 (4):
Horvu_MOREX_4H01G449700, Horvu_MOREX_7H01G441500, Horvu_MOREX_6H01G517900, Horvu_MOREX_7H01G180700

Subgroup 2 (3):
Horvu_MOREX_1H01G012200, Horvu_MOREX_1H01G569900, Horvu_MOREX_4H01G309600

Subgroup 3 (1):
Horvu_MOREX_5H01G015900

MapMan bin: Multi-process regulation > phosphatidylinositol and inositol phosphate system > degradation > SAC phosphoinositide phosphatase activities
Identifier: 27.5.2.7
Parent bin: Multi-process regulation > phosphatidylinositol and inositol phosphate system > degradation
Child terms with annotated genes: Multi-process regulation > phosphatidylinositol and inositol phosphate system > degradation > SAC phosphoinositide phosphatase activities > SAC-group-I phosphoinositide 3,5-phosphatase (4); Multi-process regulation > phosphatidylinositol and inositol phosphate system > degradation > SAC phosphoinositide phosphatase activities > SAC-group-II  phosphoinositide 3-/4-phosphatase (3); Multi-process regulation > phosphatidylinositol and inositol phosphate system > degradation > SAC phosphoinositide phosphatase activities > SAC-group-III phosphoinositide phosphatase (1)
